Polypeptide chain elongation in Jaculus jaculus

Class: Protein biosynthesis. Proteins placed by automatic annotation (unreviewed entries).

Member: protein-synthesizing GTPase (EC 3.6.5.3). Genes: Gfm1 (A0A8C5KR70)
  GTP + H2O = GDP + phosphate + H(+) [RHEA:19669]
